Fructose and mannose metabolism in Cyanothece sp. (strain PCC 7424)
Subsystem of Path2Models BMID000000141114, a genome-scale metabolic model of Cyanothece sp. (strain PCC 7424). It holds 15 reactions and 29 genes.
The model assigns no subsystems; reactions are grouped by the KEGG pathway of their KEGG reaction, so a group may be only a fragment of its pathway. Arrows are two-way because the pipeline did not curate directions.

- D-fructofuranose 1,6-bisphosphate(4-) ⇌ D-glyceraldehyde 3-phosphate + glycerone phosphate in the intracellular. D-fructose-1,6-bisphosphate D-glyceraldehyde-3-phosphate-lyase (glycerone-phosphate-forming) (EC 4.1.2.13), encoded by PCC7424_0166 or PCC7424_4002 or MetaCyc_GJP7_167_MONOMER or MetaCyc_GJP7_4048_MONOMER.
- glycerone phosphate ⇌ D-glyceraldehyde 3-phosphate in the intracellular. D-glyceraldehyde-3-phosphate aldose-ketose-isomerase (EC 5.3.1.1), encoded by PCC7424_4008 or MetaCyc_GJP7_4054_MONOMER.
- D-glyceraldehyde + glycerone phosphate ⇌ D-fructofuranose 1-phosphate(2-) in the intracellular. D-Fructose 1-phosphate D-glyceraldehyde-3-phosphate-lyase (EC 4.1.2.13), encoded by PCC7424_0166 or PCC7424_4002 or MetaCyc_GJP7_167_MONOMER or MetaCyc_GJP7_4048_MONOMER.
- 2 H(+) + Protein histidine + D-fructofuranose 1-phosphate(2-) ⇌ beta-D-fructofuranose + Protein N(pi)-phospho-L-histidine in the intracellular. Protein-N(pai)-phosphohistidine:sugar N(pai)-phosphotransferase (EC 2.7.1.69), encoded by PCC7424_4921.
- H(+) + ADP + beta-D-fructofuranose 6-phosphate(2-) ⇌ beta-D-fructofuranose + ATP in the intracellular. ATP:D-fructose 6-phosphotransferase (EC 2.7.1.1, 2.7.1.4), encoded by PCC7424_0266.
- H(+) + ADP + D-fructofuranose 1-phosphate(2-) ⇌ beta-D-fructofuranose + ATP in the intracellular. ATP:D-fructose 1-phosphotransferase (EC 2.7.1.3), encoded by PCC7424_4921.
- H(+) + D-fructofuranose 1,6-bisphosphate(4-) + ADP ⇌ ATP + beta-D-fructofuranose 6-phosphate(2-) in the intracellular. ATP:D-fructose-6-phosphate 1-phosphotransferase (EC 2.7.1.11), encoded by PCC7424_1263 or PCC7424_2934 or PCC7424_1496 or PCC7424_5180 or MetaCyc_GJP7_1277_MONOMER or MetaCyc_GJP7_2969_MONOMER.
- H2O + D-fructofuranose 1,6-bisphosphate(4-) ⇌ beta-D-fructofuranose 6-phosphate(2-) + phosphate in the intracellular. D-Fructose-1,6-bisphosphate 1-phosphohydrolase (EC 3.1.3.11), encoded by PCC7424_1496 or PCC7424_5180 or PCC7424_1263 or PCC7424_2934 or MetaCyc_GJP7_1514_MONOMER or MetaCyc_GJP7_5236_MONOMER.
- beta-D-fructofuranose 6-phosphate(2-) ⇌ D-mannopyranose 6-phosphate(2-) in the intracellular. D-mannose-6-phosphate aldose-ketose-isomerase (EC 5.3.1.8), encoded by PCC7424_0054 or PCC7424_3325 or MetaCyc_GJP7_3365_MONOMER or MetaCyc_GJP7_54_MONOMER.
- alpha-D-mannose 1-phosphate(2-) ⇌ D-mannopyranose 6-phosphate(2-) in the intracellular. D-mannose 6-phosphate 1,6-phosphomutase (EC 5.4.2.8), encoded by PCC7424_0525 or MetaCyc_GJP7_4121_MONOMER.
- H(+) + D-fructofuranose 1,6-bisphosphate(4-) + phosphate ⇌ diphosphate(3-) + beta-D-fructofuranose 6-phosphate(2-) in the intracellular. diphosphate:D-fructose-6-phosphate 1-phosphotransferase (EC 2.7.1.90), encoded by PCC7424_1263 or PCC7424_1496 or PCC7424_2934 or PCC7424_5180.
- H(+) + GTP + alpha-D-mannose 1-phosphate(2-) ⇌ diphosphate(3-) + GDP-alpha-D-mannose in the intracellular. GTP:alpha-D-mannose-1-phosphate guanylyltransferase (EC 2.7.7.13), encoded by PCC7424_0525 or PCC7424_1511 or PCC7424_2951 or MetaCyc_GJP7_2986_MONOMER.
- H2O + GDP-4-dehydro-6-deoxy-alpha-D-mannose(2-) ⇌ GDP-alpha-D-mannose in the intracellular. GDP-mannose 4,6-hydro-lyase (GDP-4-dehydro-6-deoxy-D-mannose-forming) (EC 4.2.1.47), encoded by PCC7424_3251 or PCC7424_3395 or MetaCyc_GJP7_3437_MONOMER.
- H(+) + GDP-alpha-D-mannose + phosphate ⇌ H(+) + GDP(2-) + alpha-D-mannose 1-phosphate(2-) in the intracellular. GDP:D-mannose-1-phosphate guanylyltransferase (EC 2.7.7.22), encoded by PCC7424_0525 or PCC7424_1511 or PCC7424_2951 or MetaCyc_GJP7_2986_MONOMER.
- H(+) + GDP-4-dehydro-6-deoxy-alpha-D-mannose(2-) + NADPH ⇌ GDP-beta-L-fucose(2-) + NADP(+) in the intracellular. GDP-L-fucose:NADP+ 4-oxidoreductase (3,5-epimerizing) (EC 1.1.1.271), encoded by PCC7424_3396.